One subsystem of EMBL GEMs Treponema saccharophilum DSM 2985, a genome-scale metabolic model of Treponema saccharophilum DSM 2985: 9 reactions and 8 genes.
The model file names no subsystems; reactions are grouped by the subsystem or pathway that their identifiers have in BiGG, VMH, KEGG or MetaCyc, so a group may be only a fragment of its pathway.

1. D-serine dehydrogenase
   Nicotinamide adenine dinucleotide phosphate + D-Serine ⇌ 2-Aminomalonate semialdehyde + H+ + Nicotinamide adenine dinucleotide phosphate - reduced  (cytosol)
   Genes: WP_002703757.1

2. L-serine dehydrogenase, EC 1.1.1.276
   Nicotinamide adenine dinucleotide phosphate + L-Serine ⇌ 2-Aminomalonate semialdehyde + H+ + Nicotinamide adenine dinucleotide phosphate - reduced  (cytosol)
   Genes: WP_002703757.1

3. Glycerate kinase, EC 2.7.1.31
   ATP + (R)-Glycerate → D-Glycerate 2-phosphate + ADP + H+  (cytosol)

4. Phosphoglycerate dehydrogenase, EC 1.1.1.95
   3-Phospho-D-glycerate + Nicotinamide adenine dinucleotide → 3-Phosphohydroxypyruvate + H+ + Nicotinamide adenine dinucleotide - reduced  (cytosol)
   Genes: WP_002705716.1

5. Phosphoserine transaminase, EC 2.6.1.52
   3-Phosphohydroxypyruvate + L-Glutamate → 2-Oxoglutarate + O-Phospho-L-serine  (cytosol)
   Genes: WP_002705715.1

6. Phosphoserine phosphatase (L-serine), EC 3.1.3.3
   H2O + O-Phospho-L-serine → Phosphate + L-Serine  (cytosol)
   Genes: WP_002705925.1

7. Glycine hydroxymethyltransferase, reversible, EC 2.1.2.1
   L-Serine + 5,6,7,8-Tetrahydrofolate ⇌ Glycine + H2O + 5,10-Methylenetetrahydrofolate  (cytosol)
   Genes: WP_004266631.1

8. Glycine C-acetyltransferase, EC 2.3.1.37
   Acetyl-CoA + Glycine ⇌ L-2-Amino-3-oxobutanoate + Coenzyme A  (cytosol)
   Genes: WP_002703080.1

9. L-serine deaminase, EC 4.3.1.19
   L-Serine → Ammonium + Pyruvate  (cytosol)
   Genes: WP_002702059.1 and WP_002702062.1

Genes: WP_002703757.1, WP_004266631.1, WP_002703080.1, WP_002705716.1, WP_002705715.1, WP_002705925.1, WP_002702059.1, WP_002702062.1

Subsystem: Glycine and Serine Metabolism